RNA processing > mRNA silencing > transacting siRNA pathway > DRB4-DRB7.1 dsRNA-binding regulator complex
Asparagus officinalis, MapMan bin assignment (PLAZA 5.0)

Identifier: 16.9.1.4
Parent bin: RNA processing > mRNA silencing > transacting siRNA pathway
Child terms with annotated genes: RNA processing > mRNA silencing > transacting siRNA pathway > DRB4-DRB7.1 dsRNA-binding regulator complex > component DRB4 (1); RNA processing > mRNA silencing > transacting siRNA pathway > DRB4-DRB7.1 dsRNA-binding regulator complex > component DRB7 (2)

RNA processing > mRNA silencing > transacting siRNA pathway > DRB4-DRB7.1 dsRNA-binding regulator complex > component DRB4 (1):
- evm.TU.AsparagusV1_03.466.V1.1

RNA processing > mRNA silencing > transacting siRNA pathway > DRB4-DRB7.1 dsRNA-binding regulator complex > component DRB7 (2):
evm.TU.AsparagusV1_03.3089.V1.1, evm.TU.AsparagusV1_05.3341.V1.1
